Organism: Heterocephalus glaber
Source: Rat Genome Database Pathway Ontology annotations
Evidence codes: ISO sequence orthology

Genes annotated directly (30):
- Arr3 (arrestin 3): ISO PMID:21824527
- Cnga1 (cyclic nucleotide gated channel subunit alpha 1): ISO PMID:12087135
- Cnga3 (cyclic nucleotide gated channel subunit alpha 3): ISO PMID:12087135
- Cngb1 (cyclic nucleotide gated channel subunit beta 1): ISO PMID:12087135
- Cngb3 (cyclic nucleotide gated channel subunit beta 3): ISO PMID:12087135
- Gnat1 (G protein subunit alpha transducin 1): ISO PMID:22074925
- Gnat2 (G protein subunit alpha transducin 2): ISO PMID:22074925
- Gnb1 (G protein subunit beta 1): ISO PMID:22074925
- Gnb3 (G protein subunit beta 3): ISO PMID:22074925
- Gnb5 (G protein subunit beta 5): ISO PMID:22074925
- Gngt1 (G protein subunit gamma transducin 1): ISO PMID:22074925
- Gngt2 (G protein subunit gamma transducin 2): ISO PMID:22074925
- Grk1 (G protein-coupled receptor kinase 1): ISO PMID:21903131
- Grk7 (G protein-coupled receptor kinase 7): ISO PMID:21903131
- Guca1b (guanylate cyclase activator 1B): ISO PMID:22074925
- Gucy2d (guanylate cyclase 2D, retinal): ISO PMID:22074925
- Gucy2f (guanylate cyclase 2F, retinal): ISO PMID:22074925
- Opn1sw (opsin 1, short wave sensitive): ISO PMID:21704730
- Pde6a (phosphodiesterase 6A): ISO PMID:15224133
- Pde6b (phosphodiesterase 6B): ISO PMID:15224133
- Pde6c (phosphodiesterase 6C): ISO PMID:15224133
- Pde6g (phosphodiesterase 6G): ISO PMID:15224133
- Pde6h (phosphodiesterase 6H): ISO PMID:15224133
- Rcvrn (recoverin): ISO PMID:22074925
- Rgs9 (regulator of G protein signaling 9): ISO PMID:22074925
- Rgs9bp (regulator of G protein signaling 9 binding protein): ISO PMID:22074925
- Rho (rhodopsin): ISO PMID:21704730
- Sag (S-antigen visual arrestin): ISO PMID:21824527
- Slc24a1 (solute carrier family 24 member 1): ISO PMID:18690016
- Slc24a2 (solute carrier family 24 member 2): ISO PMID:18690016

Pathway: visual phototransduction pathway
The signaling pathway initiated by light-induced isomerization of 11-cis retinal and subsequent activation of its photoreceptors in rods and cones.
Identifier: PW:0000962
Parent terms: is a photosignal transduction pathway; is a vitamin A and metabolites signaling pathway; is a sensory system signaling pathway; part of vitamin A homeostasis
Child terms with annotated genes: altered visual phototransduction pathway (8)
